Pyridoxine 5'-phosphate biosynthesis in Achromobacter agilis

Class: Cofactor biosynthesis. Proteins placed by automatic annotation (unreviewed entries).

Sub-pathway: pyridoxine 5'-phosphate from D-erythrose 4-phosphate
Step 3 of 5: phosphoserine transaminase (EC 2.6.1.52). Genes: serC (AGI3411_05165, A0A446CUI5)
  4-(phosphooxy)-L-threonine + 2-oxoglutarate = (R)-3-hydroxy-2-oxo-4-phosphooxybutanoate + L-glutamate [RHEA:16573]
  O-phospho-L-serine + 2-oxoglutarate = 3-phosphooxypyruvate + L-glutamate [RHEA:14329]
Step 5 of 5: pyridoxine 5'-phosphate synthase (EC 2.6.99.2). Genes: pdxJ (AGI3411_03848, A0A446CLM6)
  3-amino-2-oxopropyl phosphate + 1-deoxy-D-xylulose 5-phosphate = pyridoxine 5'-phosphate + phosphate + 2 H2O + H(+) [RHEA:15265]
